Lipoic acid metabolism - Brevundimonas albigilva
KEGG pathway balb00785
Organism: Brevundimonas albigilva (Prokaryotes > Bacteria > Alphaproteobacteria > Brevundimonas)
The steps and any description are KEGG's general ones. This genome's genes are matched to them by orthology.
Class: Metabolism > Metabolism of cofactors and vitamins

[Pyruvate oxidation, pyruvate => acetyl-CoA (module M00307, complete in this genome)]
1) Pyruvate + Thiamin diphosphate => 2-(alpha-Hydroxyethyl)thiamine diphosphate. Pyruvate + Thiamin diphosphate <=> 2-(alpha-Hydroxyethyl)thiamine diphosphate + CO2 (R00014, EC 1.2.4.1). Catalysed by pyruvate dehydrogenase E1 component subunit alpha: pdhA (M8231_07775); pyruvate dehydrogenase E1 component subunit beta: M8231_07765.
2) 2-(alpha-Hydroxyethyl)thiamine diphosphate + Enzyme N6-(lipoyl)lysine <=> [Dihydrolipoyllysine-residue acetyltransferase] S-acetyldihydrolipoyllysine + Thiamin diphosphate (R03270, EC 1.2.4.1). Catalysed by pyruvate dehydrogenase E1 component subunit alpha: pdhA; pyruvate dehydrogenase E1 component subunit beta: M8231_07765.
3) [Dihydrolipoyllysine-residue acetyltransferase] S-acetyldihydrolipoyllysine => Acetyl-CoA + Enzyme N6-(dihydrolipoyl)lysine. Acetyl-CoA + Enzyme N6-(dihydrolipoyl)lysine <=> CoA + [Dihydrolipoyllysine-residue acetyltransferase] S-acetyldihydrolipoyllysine (R02569, EC 2.3.1.12). Catalysed by pyruvate dehydrogenase E2 component (dihydrolipoyllysine-residue acetyltransferase): M8231_07755.
  Alternative to steps 1-3: Pyruvate => Acetyl-CoA. Pyruvate + CoA + NAD+ <=> Acetyl-CoA + CO2 + NADH + H+ (R00209, EC 1.2.1.104). Catalysed by pyruvate dehydrogenase E1 component subunit alpha: pdhA; pyruvate dehydrogenase E1 component subunit beta: M8231_07765; dihydrolipoyl dehydrogenase: lpdA (M8231_04410), lpdA (M8231_07745), lpdA (M8231_12530), lpdA (M8231_13870); pyruvate dehydrogenase E2 component (dihydrolipoyllysine-residue acetyltransferase): M8231_07755.
4) Enzyme N6-(dihydrolipoyl)lysine <=> Enzyme N6-(lipoyl)lysine. Enzyme N6-(dihydrolipoyl)lysine + NAD+ <=> Enzyme N6-(lipoyl)lysine + NADH + H+ (R07618, EC 1.8.1.4). Catalysed by dihydrolipoyl dehydrogenase: lpdA.

[Lipoic acid biosynthesis, plants and bacteria, octanoyl-ACP => dihydrolipoyl-E2/H (module M00881, complete in this genome)]
1) Octanoyl-[acp] => [Lipoyl-carrier protein E2]-N6-octanoyl-L-lysine. Octanoyl-[acp] + Lipoyl-carrier protein E2 <=> [Lipoyl-carrier protein E2]-N6-octanoyl-L-lysine + Acyl-carrier protein (R12427, EC 2.3.1.181). Catalysed by lipoyl(octanoyl) transferase: lipB (M8231_05295).
2) [Lipoyl-carrier protein E2]-N6-octanoyl-L-lysine => Enzyme N6-(dihydrolipoyl)lysine. [Lipoyl-carrier protein E2]-N6-octanoyl-L-lysine + [Fe-S] cluster scaffold protein carrying a [4Fe-4S]2+ cluster + 2 S-Adenosyl-L-methionine + 2 Reduced [2Fe-2S] ferredoxin + 8 H+ <=> Enzyme N6-(dihydrolipoyl)lysine + [Fe-S] cluster scaffold protein + 2 Hydrogen sulfide + 4 Fe2+ + 2 L-Methionine + 2 5'-Deoxyadenosine + 2 Oxidized [2Fe-2S] ferredoxin (R12423, EC 2.8.1.8). Catalysed by lipoyl synthase: lipA (M8231_07820).
3) From the substrate of step 1: Octanoyl-[acp] => [Glycine cleavage system H]-N6-octanoyl-L-lysine. Octanoyl-[acp] + Glycine cleavage system H <=> [Glycine cleavage system H]-N6-octanoyl-L-lysine + Acyl-carrier protein (R12428, EC 2.3.1.181). Catalysed by lipoyl(octanoyl) transferase: lipB.
4) [Glycine cleavage system H]-N6-octanoyl-L-lysine => Dihydrolipoylprotein. [Glycine cleavage system H]-N6-octanoyl-L-lysine + [Fe-S] cluster scaffold protein carrying a [4Fe-4S]2+ cluster + 2 S-Adenosyl-L-methionine + 2 Reduced [2Fe-2S] ferredoxin + 8 H+ <=> Dihydrolipoylprotein + [Fe-S] cluster scaffold protein + 2 Hydrogen sulfide + 4 Fe2+ + 2 L-Methionine + 2 5'-Deoxyadenosine + 2 Oxidized [2Fe-2S] ferredoxin (R12424, EC 2.8.1.8). Catalysed by lipoyl synthase: lipA.

[Glycine cleavage system (module M00621, complete in this genome)]
1) Glycine + Lipoylprotein <=> [Protein]-S8-aminomethyldihydrolipoyllysine + CO2 (R03425, EC 1.4.4.2). Catalysed by glycine cleavage system P protein (glycine dehydrogenase) subunit 1: gcvPA (M8231_10005); glycine cleavage system P protein (glycine dehydrogenase) subunit 2: gcvPB (M8231_10010).
2) [Protein]-S8-aminomethyldihydrolipoyllysine + Tetrahydrofolate <=> Dihydrolipoylprotein + 5,10-Methylenetetrahydrofolate + Ammonia (R04125, EC 2.1.2.10). Catalysed by glycine cleavage system T protein (aminomethyltransferase): gcvT (M8231_09995).
3) Dihydrolipoylprotein <=> Lipoylprotein. Dihydrolipoylprotein + NAD+ <=> Lipoylprotein + NADH + H+ (R03815, EC 1.8.1.4). Catalysed by dihydrolipoyl dehydrogenase: lpdA.
4) From the substrate of step 2: Glycine + Tetrahydrofolate => Ammonia + 5,10-Methylenetetrahydrofolate. Glycine + Tetrahydrofolate + NAD+ <=> 5,10-Methylenetetrahydrofolate + Ammonia + CO2 + NADH + H+ (R01221, EC 1.4.1.27). Catalysed by glycine cleavage system P protein (glycine dehydrogenase) subunit 1: gcvPA; glycine cleavage system P protein (glycine dehydrogenase) subunit 2: gcvPB; dihydrolipoyl dehydrogenase: lpdA; glycine cleavage system T protein (aminomethyltransferase): gcvT; glycine cleavage system H protein: gcvH (M8231_10000).

[Further reactions]
  Links Enzyme N6-(dihydrolipoyl)lysine + 2-Methylpropanoyl-CoA and [Dihydrolipoyllysine-residue (2-methylpropanoyl)transferase] S-(2-methylpropanoyl)dihydrolipoyllysine. 2-Methylpropanoyl-CoA + Enzyme N6-(dihydrolipoyl)lysine <=> CoA + [Dihydrolipoyllysine-residue (2-methylpropanoyl)transferase] S-(2-methylpropanoyl)dihydrolipoyllysine (R02662, EC 2.3.1.168). Catalysed by 2-oxoisovalerate dehydrogenase E2 component (dihydrolipoyl transacylase): M8231_13860.
  Links Enzyme N6-(dihydrolipoyl)lysine + (S)-2-Methylbutanoyl-CoA and [Dihydrolipoyllysine-residue (2-methylpropanoyl)transferase] S-(2-methylbutanoyl)dihydrolipoyllysine. (S)-2-Methylbutanoyl-CoA + Enzyme N6-(dihydrolipoyl)lysine <=> CoA + [Dihydrolipoyllysine-residue (2-methylpropanoyl)transferase] S-(2-methylbutanoyl)dihydrolipoyllysine (R03174, EC 2.3.1.168). Catalysed by 2-oxoisovalerate dehydrogenase E2 component (dihydrolipoyl transacylase): M8231_13860.
  Links Enzyme N6-(dihydrolipoyl)lysine + 3-Methylbutanoyl-CoA and [Dihydrolipoyllysine-residue (2-methylpropanoyl)transferase] S-(3-methylbutanoyl)dihydrolipoyllysine. 3-Methylbutanoyl-CoA + Enzyme N6-(dihydrolipoyl)lysine <=> CoA + [Dihydrolipoyllysine-residue (2-methylpropanoyl)transferase] S-(3-methylbutanoyl)dihydrolipoyllysine (R04097, EC 2.3.1.168). Catalysed by 2-oxoisovalerate dehydrogenase E2 component (dihydrolipoyl transacylase): M8231_13860.
  2-Oxoglutarate + Thiamin diphosphate => 3-Carboxy-1-hydroxypropyl-ThPP. 2-Oxoglutarate + Thiamin diphosphate <=> 3-Carboxy-1-hydroxypropyl-ThPP + CO2 (R00621, EC 1.2.4.2). Catalysed by 2-oxoglutarate dehydrogenase E1 component: M8231_12515.
  3-Carboxy-1-hydroxypropyl-ThPP + Enzyme N6-(lipoyl)lysine <=> [Dihydrolipoyllysine-residue succinyltransferase] S-succinyldihydrolipoyllysine + Thiamin diphosphate (R03316, EC 1.2.4.2). Catalysed by 2-oxoglutarate dehydrogenase E1 component: M8231_12515.
  Links Thiamin diphosphate + 3-Methyl-2-oxobutanoic acid and 2-Methyl-1-hydroxypropyl-ThPP. 3-Methyl-2-oxobutanoic acid + Thiamin diphosphate <=> 2-Methyl-1-hydroxypropyl-ThPP + CO2 (R07599, EC 1.2.4.4). Catalysed by 2-oxoisovalerate dehydrogenase E1 component subunit alpha: M8231_13850; 2-oxoisovalerate dehydrogenase E1 component subunit beta: M8231_13855.
  Links 2-Methyl-1-hydroxypropyl-ThPP + Enzyme N6-(lipoyl)lysine and Thiamin diphosphate + [Dihydrolipoyllysine-residue (2-methylpropanoyl)transferase] S-(2-methylpropanoyl)dihydrolipoyllysine. 2-Methyl-1-hydroxypropyl-ThPP + Enzyme N6-(lipoyl)lysine <=> [Dihydrolipoyllysine-residue (2-methylpropanoyl)transferase] S-(2-methylpropanoyl)dihydrolipoyllysine + Thiamin diphosphate (R07600, EC 1.2.4.4). Catalysed by 2-oxoisovalerate dehydrogenase E1 component subunit alpha: M8231_13850; 2-oxoisovalerate dehydrogenase E1 component subunit beta: M8231_13855.
  Links Thiamin diphosphate + 4-Methyl-2-oxopentanoate and 3-Methyl-1-hydroxybutyl-ThPP. 4-Methyl-2-oxopentanoate + Thiamin diphosphate <=> 3-Methyl-1-hydroxybutyl-ThPP + CO2 (R07601, EC 1.2.4.4). Catalysed by 2-oxoisovalerate dehydrogenase E1 component subunit alpha: M8231_13850; 2-oxoisovalerate dehydrogenase E1 component subunit beta: M8231_13855.
  Links 3-Methyl-1-hydroxybutyl-ThPP + Enzyme N6-(lipoyl)lysine and Thiamin diphosphate + [Dihydrolipoyllysine-residue (2-methylpropanoyl)transferase] S-(3-methylbutanoyl)dihydrolipoyllysine. 3-Methyl-1-hydroxybutyl-ThPP + Enzyme N6-(lipoyl)lysine <=> [Dihydrolipoyllysine-residue (2-methylpropanoyl)transferase] S-(3-methylbutanoyl)dihydrolipoyllysine + Thiamin diphosphate (R07602, EC 1.2.4.4). Catalysed by 2-oxoisovalerate dehydrogenase E1 component subunit alpha: M8231_13850; 2-oxoisovalerate dehydrogenase E1 component subunit beta: M8231_13855.
  Links Thiamin diphosphate + (S)-3-Methyl-2-oxopentanoic acid and 2-Methyl-1-hydroxybutyl-ThPP. (S)-3-Methyl-2-oxopentanoic acid + Thiamin diphosphate <=> 2-Methyl-1-hydroxybutyl-ThPP + CO2 (R07603, EC 1.2.4.4). Catalysed by 2-oxoisovalerate dehydrogenase E1 component subunit alpha: M8231_13850; 2-oxoisovalerate dehydrogenase E1 component subunit beta: M8231_13855.
  Links 2-Methyl-1-hydroxybutyl-ThPP + Enzyme N6-(lipoyl)lysine and Thiamin diphosphate + [Dihydrolipoyllysine-residue (2-methylpropanoyl)transferase] S-(2-methylbutanoyl)dihydrolipoyllysine. 2-Methyl-1-hydroxybutyl-ThPP + Enzyme N6-(lipoyl)lysine <=> [Dihydrolipoyllysine-residue (2-methylpropanoyl)transferase] S-(2-methylbutanoyl)dihydrolipoyllysine + Thiamin diphosphate (R07604, EC 1.2.4.4). Catalysed by 2-oxoisovalerate dehydrogenase E1 component subunit alpha: M8231_13850; 2-oxoisovalerate dehydrogenase E1 component subunit beta: M8231_13855.
  [Dihydrolipoyllysine-residue succinyltransferase] S-glutaryldihydrolipoyllysine => Enzyme N6-(dihydrolipoyl)lysine + Glutaryl-CoA. Glutaryl-CoA + Enzyme N6-(dihydrolipoyl)lysine <=> CoA + [Dihydrolipoyllysine-residue succinyltransferase] S-glutaryldihydrolipoyllysine (R02571, EC 2.3.1.61). Catalysed by 2-oxoglutarate dehydrogenase E2 component (dihydrolipoamide succinyltransferase): odhB (M8231_12520).
  [Dihydrolipoyllysine-residue succinyltransferase] S-succinyldihydrolipoyllysine => Succinyl-CoA + Enzyme N6-(dihydrolipoyl)lysine. Succinyl-CoA + Enzyme N6-(dihydrolipoyl)lysine <=> CoA + [Dihydrolipoyllysine-residue succinyltransferase] S-succinyldihydrolipoyllysine (R02570, EC 2.3.1.61). Catalysed by 2-oxoglutarate dehydrogenase E2 component (dihydrolipoamide succinyltransferase): odhB.

[Modules complete in this genome]
  Glycine cleavage system (M00621)
  Pyruvate oxidation, pyruvate => acetyl-CoA (M00307)
  Lipoic acid biosynthesis, plants and bacteria, octanoyl-ACP => dihydrolipoyl-E2/H (M00881)
